Purine metabolism in Halalkalibacillus halophilus DSM 18494
Subsystem of EMBL GEMs Halalkalibacillus halophilus DSM 18494, a genome-scale metabolic model of Halalkalibacillus halophilus DSM 18494. It holds 4 reactions and 3 genes.
The model file names no subsystems; reactions are grouped by the subsystem or pathway that their identifiers have in BiGG, VMH, KEGG or MetaCyc, so a group may be only a fragment of its pathway.

- Allantoin [extracellular space] + H+ [extracellular space] <-> Allantoin [cytosol] + H+ [cytosol]. Allantoin transport in via proton symport, no gene assigned.
- ATP + Deoxyadenosine -> ADP + DAMP + H+ in the cytosol. Deoxyadenosine kinase (EC 2.7.1.76), encoded by WP_027964396.1.
- ATP + Deoxyguanosine -> ADP + DGMP + H+ in the cytosol. Deoxyguanosine kinase (EC 2.7.1.113, 2.7.1.145, 2.7.1.74), encoded by WP_027964397.1.
- ATP + IDP -> ADP + ITP in the cytosol. Nucleoside diphosphate kinase  ATPIDP (EC 2.7.4.6), encoded by WP_027963374.1.